7-cyano-7-deazaguanine biosynthesis in Pseudomonas berkeleyensis

Class: Purine metabolism. Proteins placed by automatic annotation (unreviewed entries).

Member: 6-carboxytetrahydropterin synthase (EC 4.1.2.50). Genes: queD (HS968_10985, A0A7G5DUW3)
  7,8-dihydroneopterin 3'-triphosphate + H2O = 6-carboxy-5,6,7,8-tetrahydropterin + triphosphate + acetaldehyde + 2 H(+) [RHEA:27966]
Member: 7-carboxy-7-deazaguanine synthase (EC 4.3.99.3). Genes: queE (HS968_07440, A0A7G5DT13)
  6-carboxy-5,6,7,8-tetrahydropterin + H(+) = 7-carboxy-7-carbaguanine + NH4(+) [RHEA:27974]
Member: 7-cyano-7-deazaguanine synthase (EC 6.3.4.20). Genes: queC (HS968_07445, A0A7G5DT14)
  7-carboxy-7-carbaguanine + NH4(+) + 2 ATP = 7-cyano-7-carbaguanine + 2 AMP + 2 diphosphate + 2 H(+) [RHEA:27982]
